Protein pupylation in Acrocarpospora macrocephala

Class: Protein modification. Proteins placed by automatic annotation (unreviewed entries).

Other members. Genes: pafA (Amac_032770, A0A5M3WQW8)
